Organism: Finegoldia magna ATCC 29328, genome GCF_000010185.1 (Tissierellia); 4 of 7 orthologous groups of one pathway present.

- NrdD, Anaerobic ribonucleoside-triphosphate reductase (COG1328; EC 1.1.98.6): FMG_RS00410 (WP_012290161.1, 127 aa), FMG_RS06210 (WP_002837134.1, 707 aa), FMG_RS06910 (WP_012290981.1, 842 aa)
- Dut, dUTP pyrophosphatase (dUTPase) (COG0756; EC 3.6.1.23): FMG_RS04105 (WP_012290611.1, 143 aa), FMG_RS08905 (WP_012289886.1, 142 aa)
- ThyX, Thymidylate synthase, FAD-dependent (COG1351; EC 2.1.1.148): FMG_RS02205 (WP_012290391.1, 253 aa)
- Tmk, Thymidylate kinase (COG0125; EC 2.7.4.9): FMG_RS05965 (WP_012290847.1, 203 aa)
Not found in this genome: Dcd (COG0717), Dut2 (COG4508), ThyA (COG0207)

Pathway or system: Thymidylate biosynthesis.
